Fatty acid biosynthesis - Treponema medium
KEGG pathway tmed00061
Organism: Treponema medium (Prokaryotes > Bacteria > Spirochaetota > Treponema)
The steps and any description are KEGG's general ones. This genome's genes are matched to them by orthology.
Class: Metabolism > Lipid metabolism

[Fatty acid biosynthesis, elongation (module M00083, complete in this genome)]
1) Acetyl-[acyl-carrier protein] + Malonyl-[acyl-carrier protein] => Acetoacetyl-[acp]. Acetyl-[acyl-carrier protein] + Malonyl-[acyl-carrier protein] <=> Acetoacetyl-[acp] + CO2 + Acyl-carrier protein (R04355, EC 2.3.1.179, 2.3.1.41). Catalysed by 3-oxoacyl-[acyl-carrier-protein] synthase I: DWB79_03665; 3-oxoacyl-[acyl-carrier-protein] synthase II: fabF (DWB79_02245), DWB79_03680.
2) Acetoacetyl-[acp] <=> (3R)-3-Hydroxybutanoyl-[acyl-carrier protein]. (3R)-3-Hydroxybutanoyl-[acyl-carrier protein] + NADP+ <=> Acetoacetyl-[acp] + NADPH + H+ (R04533, EC 1.1.1.100). Catalysed by 3-oxoacyl-[acyl-carrier protein] reductase: DWB79_02250, fabG (DWB79_03675).
3) (3R)-3-Hydroxybutanoyl-[acyl-carrier protein] <=> But-2-enoyl-[acyl-carrier protein]. (3R)-3-Hydroxybutanoyl-[acyl-carrier protein] <=> But-2-enoyl-[acyl-carrier protein] + H2O (R04428, EC 4.2.1.59). Catalysed by 3-hydroxyacyl-[acyl-carrier-protein] dehydratase: DWB79_02240, DWB79_09490.
4) But-2-enoyl-[acyl-carrier protein] <=> Butyryl-[acp]. Butyryl-[acp] + NAD+ <=> But-2-enoyl-[acyl-carrier protein] + NADH + H+ (R04429, EC 1.3.1.9). Catalysed by enoyl-[acyl-carrier protein] reductase / trans-2-enoyl-CoA reductase (NAD+): DWB79_02360.
5) Butyryl-[acp] + Malonyl-[acyl-carrier protein] => 3-Oxohexanoyl-[acp]. Butyryl-[acp] + Malonyl-[acyl-carrier protein] <=> 3-Oxohexanoyl-[acp] + CO2 + Acyl-carrier protein (R04952, EC 2.3.1.179, 2.3.1.41). Catalysed by 3-oxoacyl-[acyl-carrier-protein] synthase I: DWB79_03665; 3-oxoacyl-[acyl-carrier-protein] synthase II: fabF, DWB79_03680.
6) 3-Oxohexanoyl-[acp] <=> (3R)-3-Hydroxyhexanoyl-[acyl-carrier protein]. (3R)-3-Hydroxyhexanoyl-[acyl-carrier protein] + NADP+ <=> 3-Oxohexanoyl-[acp] + NADPH + H+ (R04953, EC 1.1.1.100). Catalysed by 3-oxoacyl-[acyl-carrier protein] reductase: DWB79_02250, fabG.
7) (3R)-3-Hydroxyhexanoyl-[acyl-carrier protein] <=> trans-Hex-2-enoyl-[acp]. (3R)-3-Hydroxyhexanoyl-[acyl-carrier protein] <=> trans-Hex-2-enoyl-[acp] + H2O (R04954, EC 4.2.1.59). Catalysed by 3-hydroxyacyl-[acyl-carrier-protein] dehydratase: DWB79_02240, DWB79_09490.
8) trans-Hex-2-enoyl-[acp] <=> Hexanoyl-[acp]. Hexanoyl-[acp] + NAD+ <=> trans-Hex-2-enoyl-[acp] + NADH + H+ (R04955, EC 1.3.1.9). Catalysed by enoyl-[acyl-carrier protein] reductase / trans-2-enoyl-CoA reductase (NAD+): DWB79_02360.
9) Hexanoyl-[acp] + Malonyl-[acyl-carrier protein] => 3-Oxooctanoyl-[acp]. Hexanoyl-[acp] + Malonyl-[acyl-carrier protein] <=> 3-Oxooctanoyl-[acp] + CO2 + Acyl-carrier protein (R04957, EC 2.3.1.179, 2.3.1.41). Catalysed by 3-oxoacyl-[acyl-carrier-protein] synthase I: DWB79_03665; 3-oxoacyl-[acyl-carrier-protein] synthase II: fabF, DWB79_03680.
10) 3-Oxooctanoyl-[acp] <=> (3R)-3-Hydroxyoctanoyl-[acyl-carrier protein]. (3R)-3-Hydroxyoctanoyl-[acyl-carrier protein] + NADP+ <=> 3-Oxooctanoyl-[acp] + NADPH + H+ (R04536, EC 1.1.1.100). Catalysed by 3-oxoacyl-[acyl-carrier protein] reductase: DWB79_02250, fabG.
11) (3R)-3-Hydroxyoctanoyl-[acyl-carrier protein] <=> trans-Oct-2-enoyl-[acp]. (3R)-3-Hydroxyoctanoyl-[acyl-carrier protein] <=> trans-Oct-2-enoyl-[acp] + H2O (R04537, EC 4.2.1.59). Catalysed by 3-hydroxyacyl-[acyl-carrier-protein] dehydratase: DWB79_02240, DWB79_09490.
12) trans-Oct-2-enoyl-[acp] <=> Octanoyl-[acp]. Octanoyl-[acp] + NAD+ <=> trans-Oct-2-enoyl-[acp] + NADH + H+ (R04958, EC 1.3.1.9). Catalysed by enoyl-[acyl-carrier protein] reductase / trans-2-enoyl-CoA reductase (NAD+): DWB79_02360.
13) Octanoyl-[acp] + Malonyl-[acyl-carrier protein] => 3-Oxodecanoyl-[acp]. Octanoyl-[acp] + Malonyl-[acyl-carrier protein] <=> 3-Oxodecanoyl-[acp] + CO2 + Acyl-carrier protein (R04960, EC 2.3.1.179, 2.3.1.41). Catalysed by 3-oxoacyl-[acyl-carrier-protein] synthase I: DWB79_03665; 3-oxoacyl-[acyl-carrier-protein] synthase II: fabF, DWB79_03680.
14) 3-Oxodecanoyl-[acp] <=> (3R)-3-Hydroxydecanoyl-[acyl-carrier protein]. (3R)-3-Hydroxydecanoyl-[acyl-carrier protein] + NADP+ <=> 3-Oxodecanoyl-[acp] + NADPH (R04534, EC 1.1.1.100). Catalysed by 3-oxoacyl-[acyl-carrier protein] reductase: DWB79_02250, fabG.
15) (3R)-3-Hydroxydecanoyl-[acyl-carrier protein] <=> trans-Dec-2-enoyl-[acp]. (3R)-3-Hydroxydecanoyl-[acyl-carrier protein] <=> trans-Dec-2-enoyl-[acp] + H2O (R04535, EC 4.2.1.59). Catalysed by 3-hydroxyacyl-[acyl-carrier-protein] dehydratase: DWB79_02240, DWB79_09490.
16) trans-Dec-2-enoyl-[acp] <=> Decanoyl-[acp]. Decanoyl-[acp] + NAD+ <=> trans-Dec-2-enoyl-[acp] + NADH + H+ (R04961, EC 1.3.1.9). Catalysed by enoyl-[acyl-carrier protein] reductase / trans-2-enoyl-CoA reductase (NAD+): DWB79_02360.
17) Decanoyl-[acp] + Malonyl-[acyl-carrier protein] => 3-Oxododecanoyl-[acp]. Decanoyl-[acp] + Malonyl-[acyl-carrier protein] <=> 3-Oxododecanoyl-[acp] + CO2 + Acyl-carrier protein (R04963, EC 2.3.1.179, 2.3.1.41). Catalysed by 3-oxoacyl-[acyl-carrier-protein] synthase I: DWB79_03665; 3-oxoacyl-[acyl-carrier-protein] synthase II: fabF, DWB79_03680.
18) 3-Oxododecanoyl-[acp] <=> (3R)-3-Hydroxydodecanoyl-[acyl-carrier protein]. (3R)-3-Hydroxydodecanoyl-[acyl-carrier protein] + NADP+ <=> 3-Oxododecanoyl-[acp] + NADPH + H+ (R04964, EC 1.1.1.100). Catalysed by 3-oxoacyl-[acyl-carrier protein] reductase: DWB79_02250, fabG.
19) (3R)-3-Hydroxydodecanoyl-[acyl-carrier protein] <=> trans-Dodec-2-enoyl-[acp]. (3R)-3-Hydroxydodecanoyl-[acyl-carrier protein] <=> trans-Dodec-2-enoyl-[acp] + H2O (R04965, EC 4.2.1.59). Catalysed by 3-hydroxyacyl-[acyl-carrier-protein] dehydratase: DWB79_02240, DWB79_09490.
20) trans-Dodec-2-enoyl-[acp] <=> Dodecanoyl-[acyl-carrier protein]. Dodecanoyl-[acyl-carrier protein] + NAD+ <=> trans-Dodec-2-enoyl-[acp] + NADH + H+ (R04724, EC 1.3.1.9). Catalysed by enoyl-[acyl-carrier protein] reductase / trans-2-enoyl-CoA reductase (NAD+): DWB79_02360.
21) Dodecanoyl-[acyl-carrier protein] + Malonyl-[acyl-carrier protein] => 3-Oxotetradecanoyl-[acp]. Dodecanoyl-[acyl-carrier protein] + Malonyl-[acyl-carrier protein] <=> 3-Oxotetradecanoyl-[acp] + CO2 + Acyl-carrier protein (R04726, EC 2.3.1.179, 2.3.1.41). Catalysed by 3-oxoacyl-[acyl-carrier-protein] synthase I: DWB79_03665; 3-oxoacyl-[acyl-carrier-protein] synthase II: fabF, DWB79_03680.
22) 3-Oxotetradecanoyl-[acp] <=> (3R)-3-Hydroxytetradecanoyl-[acyl-carrier protein]. (3R)-3-Hydroxytetradecanoyl-[acyl-carrier protein] + NADP+ <=> 3-Oxotetradecanoyl-[acp] + NADPH + H+ (R04566, EC 1.1.1.100). Catalysed by 3-oxoacyl-[acyl-carrier protein] reductase: DWB79_02250, fabG.
23) (3R)-3-Hydroxytetradecanoyl-[acyl-carrier protein] <=> trans-Tetradec-2-enoyl-[acp]. (3R)-3-Hydroxytetradecanoyl-[acyl-carrier protein] <=> trans-Tetradec-2-enoyl-[acp] + H2O (R04568, EC 4.2.1.59). Catalysed by 3-hydroxyacyl-[acyl-carrier-protein] dehydratase: DWB79_02240, DWB79_09490.
24) trans-Tetradec-2-enoyl-[acp] <=> Tetradecanoyl-[acp]. Tetradecanoyl-[acp] + NAD+ <=> trans-Tetradec-2-enoyl-[acp] + NADH + H+ (R04966, EC 1.3.1.9). Catalysed by enoyl-[acyl-carrier protein] reductase / trans-2-enoyl-CoA reductase (NAD+): DWB79_02360.
25) Tetradecanoyl-[acp] + Malonyl-[acyl-carrier protein] => 3-Oxohexadecanoyl-[acp]. Tetradecanoyl-[acp] + Malonyl-[acyl-carrier protein] <=> 3-Oxohexadecanoyl-[acp] + CO2 + Acyl-carrier protein (R04968, EC 2.3.1.179, 2.3.1.41). Catalysed by 3-oxoacyl-[acyl-carrier-protein] synthase I: DWB79_03665; 3-oxoacyl-[acyl-carrier-protein] synthase II: fabF, DWB79_03680.
26) 3-Oxohexadecanoyl-[acp] <=> (3R)-3-Hydroxypalmitoyl-[acyl-carrier protein]. (3R)-3-Hydroxypalmitoyl-[acyl-carrier protein] + NADP+ <=> 3-Oxohexadecanoyl-[acp] + NADPH + H+ (R04543, EC 1.1.1.100). Catalysed by 3-oxoacyl-[acyl-carrier protein] reductase: DWB79_02250, fabG.
27) (3R)-3-Hydroxypalmitoyl-[acyl-carrier protein] <=> trans-Hexadec-2-enoyl-[acp]. (3R)-3-Hydroxypalmitoyl-[acyl-carrier protein] <=> trans-Hexadec-2-enoyl-[acp] + H2O (R04544, EC 4.2.1.59). Catalysed by 3-hydroxyacyl-[acyl-carrier-protein] dehydratase: DWB79_02240, DWB79_09490.
28) trans-Hexadec-2-enoyl-[acp] <=> Hexadecanoyl-[acp]. Hexadecanoyl-[acp] + NAD+ <=> trans-Hexadec-2-enoyl-[acp] + NADH + H+ (R04969, EC 1.3.1.9). Catalysed by enoyl-[acyl-carrier protein] reductase / trans-2-enoyl-CoA reductase (NAD+): DWB79_02360.

[Fatty acid biosynthesis, initiation (module M00082, complete in this genome)]
1) Acetyl-CoA <=> Malonyl-CoA. ATP + Acetyl-CoA + HCO3- <=> ADP + Orthophosphate + Malonyl-CoA (R00742, EC 6.4.1.2). Catalysed by acetyl-CoA carboxylase, biotin carboxylase subunit: DWB79_02370; acetyl-CoA carboxylase carboxyl transferase subunit alpha: DWB79_02380; acetyl-CoA carboxylase carboxyl transferase subunit beta: accD (DWB79_02375); acetyl-CoA carboxylase biotin carboxyl carrier protein: accB (DWB79_02365).
2) Malonyl-CoA => Malonyl-[acyl-carrier protein]. Malonyl-CoA + Acyl-carrier protein <=> CoA + Malonyl-[acyl-carrier protein] (R01626, EC 2.3.1.39). Catalysed by [acyl-carrier-protein] S-malonyltransferase: DWB79_02280.
3) From the substrate of step 1: Acetyl-CoA => Acetyl-[acyl-carrier protein]. Reaction R01624. No gene is listed for this step.
4) Acetyl-[acyl-carrier protein] + Malonyl-[acyl-carrier protein] => Acetoacetyl-[acp]. Reaction R04355 (DWB79_03665, fabF, DWB79_03680), as in step 1 of module M00083.
- Alternative to steps 3-4: Acetyl-CoA + Malonyl-[acyl-carrier protein] => Acetoacetyl-[acp]. Acetyl-CoA + Malonyl-[acyl-carrier protein] <=> Acetoacetyl-[acp] + CoA + CO2 (R10707, EC 2.3.1.180). Catalysed by 3-oxoacyl-[acyl-carrier-protein] synthase III: DWB79_02285.

[Further reactions]
- Hexadecanoic acid => Palmitoyl-CoA. ATP + Hexadecanoic acid + CoA <=> AMP + Palmitoyl-CoA + Diphosphate (R01280, EC 6.2.1.3). Catalysed by long-chain-fatty-acid---CoA ligase: DWB79_01085, DWB79_07155, DWB79_07380, DWB79_11150.
- Acyl-[acyl-carrier protein] + Malonyl-[acyl-carrier protein] => 3-Oxoacyl-[acyl-carrier protein]. Acyl-[acyl-carrier protein] + Malonyl-[acyl-carrier protein] <=> 3-Oxoacyl-[acyl-carrier protein] + CO2 + Acyl-carrier protein (R02768, EC 2.3.1.179, 2.3.1.41). Catalysed by 3-oxoacyl-[acyl-carrier-protein] synthase I: DWB79_03665; 3-oxoacyl-[acyl-carrier-protein] synthase II: fabF, DWB79_03680.
- 3-Oxoacyl-[acyl-carrier protein] <=> (3R)-3-Hydroxyacyl-[acyl-carrier protein]. (3R)-3-Hydroxyacyl-[acyl-carrier protein] + NADP+ <=> 3-Oxoacyl-[acyl-carrier protein] + NADPH + H+ (R02767, EC 1.1.1.100). Catalysed by 3-oxoacyl-[acyl-carrier protein] reductase: DWB79_02250, fabG.
- (3R)-3-Hydroxyacyl-[acyl-carrier protein] <=> trans-2,3-Dehydroacyl-[acyl-carrier protein]. (3R)-3-Hydroxyacyl-[acyl-carrier protein] <=> trans-2,3-Dehydroacyl-[acyl-carrier protein] + H2O (R10208, EC 4.2.1.59). Catalysed by 3-hydroxyacyl-[acyl-carrier-protein] dehydratase: DWB79_02240, DWB79_09490.
- trans-2,3-Dehydroacyl-[acyl-carrier protein] <=> Acyl-[acyl-carrier protein]. Acyl-[acyl-carrier protein] + NAD+ <=> trans-2,3-Dehydroacyl-[acyl-carrier protein] + NADH + H+ (R01403, EC 1.3.1.9). Catalysed by enoyl-[acyl-carrier protein] reductase / trans-2-enoyl-CoA reductase (NAD+): DWB79_02360.
- Hexadecanoyl-[acp] + Malonyl-[acyl-carrier protein] => 3-Oxostearoyl-[acp]. Hexadecanoyl-[acp] + Malonyl-[acyl-carrier protein] <=> 3-Oxostearoyl-[acp] + Acyl-carrier protein + CO2 (R07762, EC 2.3.1.179, 2.3.1.41). Catalysed by 3-oxoacyl-[acyl-carrier-protein] synthase I: DWB79_03665; 3-oxoacyl-[acyl-carrier-protein] synthase II: fabF, DWB79_03680.
- 3-Oxostearoyl-[acp] <=> (3R)-3-Hydroxyoctadecanoyl-[acyl-carrier protein]. 3-Oxostearoyl-[acp] + NADPH + H+ <=> (3R)-3-Hydroxyoctadecanoyl-[acyl-carrier protein] + NADP+ (R07763, EC 1.1.1.100). Catalysed by 3-oxoacyl-[acyl-carrier protein] reductase: DWB79_02250, fabG.
- (3R)-3-Hydroxyoctadecanoyl-[acyl-carrier protein] <=> (2E)-Octadecenoyl-[acp]. (3R)-3-Hydroxyoctadecanoyl-[acyl-carrier protein] <=> (2E)-Octadecenoyl-[acp] + H2O (R07764, EC 2.3.1.-, 4.2.1.-). Catalysed by 3-hydroxyacyl-[acyl-carrier-protein] dehydratase: DWB79_02240, DWB79_09490.
- Long-chain fatty acid => Long-chain acyl-CoA. ATP + Long-chain fatty acid + CoA <=> AMP + Diphosphate + Long-chain acyl-CoA (R00390, EC 6.2.1.3). Catalysed by long-chain-fatty-acid---CoA ligase: DWB79_01085, DWB79_07155, DWB79_07380, DWB79_11150.

[Other genes on the map]
- acpP (DWB79_00345): acyl carrier protein [K02078]
- DWB79_03600: acyl carrier protein [K02078]
- DWB79_03605: acyl carrier protein [K02078]

[Compounds on the reference map, across all species]
Acetyl-CoA; Malonyl-CoA; Palmitoyl-CoA; Acyl-[acyl-carrier protein]; Acyl-carrier protein; Hexadecanoic acid; Malonate; Long-chain fatty acid; 3-Oxoacyl-[acyl-carrier protein]; trans-2,3-Dehydroacyl-[acyl-carrier protein]; (9Z)-Octadecenoic acid; Oleoyl-[acyl-carrier protein]; Malonyl-[acyl-carrier protein]; (3R)-3-Hydroxyacyl-[acyl-carrier protein]; Octadecanoic acid; Decanoic acid; Dodecanoic acid; Long-chain acyl-CoA; Acetyl-[acyl-carrier protein]; Octadecanoyl-[acyl-carrier protein]; cis-Dec-3-enoyl-[acp]; But-2-enoyl-[acyl-carrier protein]; (3R)-3-Hydroxybutanoyl-[acyl-carrier protein]; (3R)-3-Hydroxydecanoyl-[acyl-carrier protein]; (3R)-3-Hydroxyoctanoyl-[acyl-carrier protein]; (3R)-3-Hydroxypalmitoyl-[acyl-carrier protein]; (3R)-3-Hydroxytetradecanoyl-[acyl-carrier protein]; Dodecanoyl-[acyl-carrier protein]; Acetoacetyl-[acp]; Butyryl-[acp]; 3-Oxohexanoyl-[acp]; (3R)-3-Hydroxyhexanoyl-[acyl-carrier protein]; trans-Hex-2-enoyl-[acp]; Hexanoyl-[acp]; 3-Oxooctanoyl-[acp]; trans-Oct-2-enoyl-[acp]; Octanoyl-[acp]; 3-Oxodecanoyl-[acp]; trans-Dec-2-enoyl-[acp]; Decanoyl-[acp]; 3-Oxododecanoyl-[acp]; (3R)-3-Hydroxydodecanoyl-[acyl-carrier protein]; trans-Dodec-2-enoyl-[acp]; 3-Oxotetradecanoyl-[acp]; trans-Tetradec-2-enoyl-[acp]; Tetradecanoyl-[acp]; 3-Oxohexadecanoyl-[acp]; trans-Hexadec-2-enoyl-[acp]; Hexadecanoyl-[acp]; Octanoic acid; Tetradecanoic acid; (9Z)-Hexadecenoic acid; 3-Oxostearoyl-[acp]; (3R)-3-Hydroxyoctadecanoyl-[acyl-carrier protein]; (2E)-Octadecenoyl-[acp]; Hexadecenoyl-[acyl-carrier protein]; Long-chain acyl-[acyl-carrier protein]; n-7 Unsaturated acyl-[acyl-carrier protein]

[Modules complete in this genome]
- beta-Oxidation, acyl-CoA synthesis (M00086)
- Fatty acid biosynthesis, initiation (M00082)
- Fatty acid biosynthesis, elongation (M00083)

[Related pathways]
- Citrate cycle (TCA cycle); Fatty acid degradation; Mycolic acid biosynthesis; beta-Alanine metabolism; Glycerolipid metabolism; Glycerophospholipid metabolism; Pyruvate metabolism
